# Cellular respiration > oxidative phosphorylation > cytochrome c oxidase complex > core components

Organism: Spirodela polyrhiza
Source: MapMan bin assignment (PLAZA 5.0)

Cellular respiration > oxidative phosphorylation > cytochrome c oxidase complex > core components > component COX5b (2):
- Spipo0G0084200
- Spipo21G0005000

Cellular respiration > oxidative phosphorylation > cytochrome c oxidase complex > core components > component COX5c (1):
- Spipo2G0029700

Cellular respiration > oxidative phosphorylation > cytochrome c oxidase complex > core components > component COX6a (1):
Spipo24G0002600

Cellular respiration > oxidative phosphorylation > cytochrome c oxidase complex > core components > component COX6b (2):
- Spipo2G0045200
- Spipo5G0009200

Identifier: 2.4.5.1
Parent bin: Cellular respiration > oxidative phosphorylation > cytochrome c oxidase complex
Child terms with annotated genes: Cellular respiration > oxidative phosphorylation > cytochrome c oxidase complex > core components > component COX5b (2); Cellular respiration > oxidative phosphorylation > cytochrome c oxidase complex > core components > component COX5c (1); Cellular respiration > oxidative phosphorylation > cytochrome c oxidase complex > core components > component COX6a (1); Cellular respiration > oxidative phosphorylation > cytochrome c oxidase complex > core components > component COX6b (2)
